1,6-anhydro-N-acetylmuramate degradation in Aeromonas molluscorum 848

Class: Amino-sugar metabolism. Proteins placed by automatic annotation (unreviewed entries).

Member: anhydro-N-acetylmuramic acid kinase (EC 2.7.1.170). Genes: anmK (G113_03019, R1GYK2)
  1,6-anhydro-N-acetyl-beta-muramate + ATP + H2O = N-acetyl-D-muramate 6-phosphate + ADP + H(+) [RHEA:24952]
